Pathway: Nitrogen metabolism - Sphingobacterium sp. DR205
KEGG pathway spdr00910
Organism: Sphingobacterium sp. DR205 (Prokaryotes > Bacteria > Bacteroidota > Sphingobacterium)
Projected from a reference pathway through KEGG orthologs, so not all of it need apply to this organism.
Class: Metabolism > Energy metabolism

The biological process of the nitrogen cycle is a complex interplay among different microorganisms catalyzing different reactions, where nitrogen is found in various oxidation states ranging from +5 in nitrate to -3 in ammonia. The core nitrogen cycle involves four reduction pathways and two oxidation pathways. Nitrogen fixation is the process of reducing atmospheric molecular nitrogen to ammonia, a biologically useful reduced form incorporated into amino acids and other vital compounds. The ability of fixing atmospheric nitrogen by the nitrogenase enzyme complex is present in restricted prokaryotes (diazotrophs). The other reduction pathways are assimilatory nitrate reduction and dissimilatory nitrate reduction both for conversion to ammonia, and denitrification. Denitrification is a respiration in which nitrate or nitrite is reduced as a terminal electron acceptor under low oxygen or anoxic conditions, producing gaseous nitrogen compounds (N2, NO and N2O) to the atmosphere. The two oxidation pathways are nitrification and anaerobic ammonium oxidation (anammox). Nitrification is the oxidation of ammonia (NH3) with oxygen into nitrite followed by the oxidation of nitrite into nitrate. The first step is performed by ammonia-oxidizing microorganisms (e.g., Nitrosomonas and Nitrosococcus) and the second step by nitrite-oxidizing microorganisms (e.g., Nitrobacter). Anammox is a biochemical process of oxidizing ammonium (NH4+) into dinitrogen gas (N2) using nitrite as an electron acceptor. It occurs in the anammoxosome, a membrane bound compartment inside the cytoplasm, of anammox bacteria (e.g., Planctomycetes).

## Assimilatory nitrate reduction, nitrate => ammonia (module M00531, partly present)
1) Nitrate => Nitrite. Nitrite + H2O + 2 Oxidized ferredoxin <=> Nitrate + 2 Reduced ferredoxin (R00791, EC 1.7.7.2). Catalysed by ferredoxin-nitrate reductase: G6053_07500.
2) Nitrite => Ammonia. Ammonia + 3 NAD+ + 2 H2O <=> Nitrite + 3 NADH + 3 H+ (R00787, EC 1.7.1.15). Catalysed by nitrite reductase (NADH) large subunit: nirB (G6053_22270); nitrite reductase (NADH) small subunit: nirD (G6053_22265).

## Further reactions
* Ammonia => L-Glutamine. ATP + L-Glutamate + Ammonia <=> ADP + Orthophosphate + L-Glutamine (R00253, EC 6.3.1.2). Catalysed by glutamine synthetase: G6053_10925, G6053_19425.
* L-Glutamate <=> Ammonia. L-Glutamate + NADP+ + H2O <=> 2-Oxoglutarate + Ammonia + NADPH + H+ (R00248, EC 1.4.1.13, 1.4.1.4). Catalysed by glutamate dehydrogenase (NADP+): gdhA (G6053_13875); glutamate synthase (NADPH) large chain: gltB (G6053_04125); glutamate synthase (NADPH) small chain: G6053_04120.
* L-Glutamine => L-Glutamate. 2 L-Glutamate + NADP+ <=> L-Glutamine + 2-Oxoglutarate + NADPH + H+ (R00114, EC 1.4.1.13). Catalysed by glutamate synthase (NADPH) large chain: gltB; glutamate synthase (NADPH) small chain: G6053_04120.
* CO2 => HCO3-. HCO3- + H+ <=> CO2 + H2O (R10092, EC 4.2.1.1). Catalysed by carbonic anhydrase: G6053_19275, G6053_28350.
* 2-Nitropropane => Nitrite. Ethylnitronate + Oxygen + Reduced FMN <=> Acetaldehyde + Nitrite + FMN + H2O (R00025, EC 1.13.12.16). Catalysed by nitronate monooxygenase: G6053_12770.

## Other genes on the map
* G6053_07505: MFS transporter [K02575]
